Gluconeogenesis in Caproicibacter fermentans 7D4C2

Genome GCF_014303955.1 (Clostridia); 3 of 6 orthologous groups present.

- PpsA, Phosphoenolpyruvate synthase/pyruvate phosphate dikinase (COG0574; EC 2.7.9.1;EC 2.7.9.2): HCR03_RS13410 (WP_156990819.1, 886 aa)
- PckG, Phosphoenolpyruvate carboxykinase, GTP-dependent (COG1274; EC 4.1.1.32): HCR03_RS13065 (WP_066646740.1, 587 aa)
- FbpC, Fructose-1,6-bisphosphatase (COG3855; EC 3.1.3.11): HCR03_RS01740 (WP_187036407.1, 646 aa)
Not found in this genome: PckA (COG1866), Fbp (COG0158), SuhB (COG0483)
